Clusters of the STRING functional association network
Organism: Panicum hallii var. hallii

Endosome to plasma membrane protein transport, and ESCRT III complex: GQ55_9G198000, GQ55_9G198200, GQ55_5G243200, GQ55_4G088000, GQ55_2G366000, GQ55_1G315000
Synthesis of PIPs at the plasma membrane, and Phosphatidylinositol dephosphorylation: GQ55_9G118200, GQ55_9G114500, GQ55_9G120700, GQ55_9G156500, GQ55_9G194500, GQ55_9G471400, GQ55_9G471500, GQ55_9G512800, GQ55_9G513700, GQ55_9G534400, GQ55_9G548200, GQ55_8G003000, GQ55_8G026900, GQ55_8G105800, GQ55_8G126000, GQ55_7G289800, GQ55_7G324200, GQ55_6G192300, GQ55_6G192200, GQ55_6G234300, GQ55_6G259600, GQ55_5G180800, GQ55_5G418900, GQ55_5G494100, GQ55_5G504700, GQ55_4G000600, GQ55_4G149500, GQ55_4G193200, GQ55_3G001900, GQ55_3G024800, GQ55_3G098000, GQ55_2G142400, GQ55_2G246500, GQ55_2G290900, GQ55_2G309000, GQ55_2G462500, GQ55_2G486100, GQ55_1G180000, GQ55_1G243900, GQ55_1G261700
Phosphatidylinositol-4-phosphate 5-kinase, and Phosphatidylinositol dephosphorylation: GQ55_9G118200, GQ55_9G114500, GQ55_9G120700, GQ55_9G194500, GQ55_9G471400, GQ55_9G471500, GQ55_9G512800, GQ55_9G513700, GQ55_9G534400, GQ55_9G548200, GQ55_8G003000, GQ55_8G026900, GQ55_8G105800, GQ55_8G126000, GQ55_7G289800, GQ55_6G192300, GQ55_6G192200, GQ55_6G259600, GQ55_5G180800, GQ55_5G418900, GQ55_5G504700, GQ55_4G000600, GQ55_4G149500, GQ55_4G193200, GQ55_3G001900, GQ55_3G024800, GQ55_3G098000, GQ55_2G142400, GQ55_2G246500, GQ55_2G309000, GQ55_2G462500, GQ55_2G486100, GQ55_1G180000, GQ55_1G243900, GQ55_1G261700
Mixed, incl. Phosphatidylinositol-4-phosphate 5-kinase, and Phosphatidylinositol-mediated signaling: GQ55_9G118200, GQ55_9G114500, GQ55_9G120700, GQ55_9G194500, GQ55_9G471400, GQ55_9G471500, GQ55_9G512800, GQ55_9G513700, GQ55_9G534400, GQ55_9G548200, GQ55_8G003000, GQ55_8G026900, GQ55_8G105800, GQ55_8G126000, GQ55_7G289800, GQ55_6G192200, GQ55_5G180800, GQ55_5G504700, GQ55_4G000600, GQ55_4G149500, GQ55_3G001900, GQ55_3G024800, GQ55_3G098000, GQ55_2G142400, GQ55_2G246500, GQ55_2G462500, GQ55_2G486100, GQ55_1G180000, GQ55_1G243900, GQ55_1G261700
Phosphatidylinositol-4-phosphate 5-kinase, and Phosphatidylinositol-mediated signaling: GQ55_9G118200, GQ55_9G114500, GQ55_9G120700, GQ55_9G194500, GQ55_9G471500, GQ55_9G512800, GQ55_9G513700, GQ55_9G534400, GQ55_8G003000, GQ55_8G026900, GQ55_8G105800, GQ55_8G126000, GQ55_7G289800, GQ55_5G180800, GQ55_4G000600, GQ55_4G149500, GQ55_3G001900, GQ55_3G024800, GQ55_3G098000, GQ55_2G142400, GQ55_2G462500, GQ55_2G486100, GQ55_1G180000, GQ55_1G243900, GQ55_1G261700
Phosphatidylinositol-4-phosphate 5-kinase, and Phosphatidylinositol-mediated signaling: GQ55_9G118200, GQ55_9G114500, GQ55_9G120700, GQ55_9G471500, GQ55_9G512800, GQ55_9G513700, GQ55_9G534400, GQ55_8G003000, GQ55_8G026900, GQ55_8G105800, GQ55_8G126000, GQ55_5G180800, GQ55_4G000600, GQ55_3G001900, GQ55_3G098000, GQ55_2G142400, GQ55_2G462500, GQ55_2G486100, GQ55_1G243900, GQ55_1G261700
Phosphatidylinositol-mediated signaling, and phosphatidylinositol-4-phosphate phosphatase activity: GQ55_9G118200, GQ55_9G114500, GQ55_9G120700, GQ55_9G471500, GQ55_9G512800, GQ55_9G513700, GQ55_8G003000, GQ55_8G105800, GQ55_8G126000, GQ55_3G001900, GQ55_3G098000, GQ55_2G462500, GQ55_2G486100, GQ55_1G243900, GQ55_1G261700
phosphatidylinositol-4-phosphate phosphatase activity, and Phosphatidylinositol-mediated signaling: GQ55_9G118200, GQ55_9G114500, GQ55_9G120700, GQ55_9G512800, GQ55_8G003000, GQ55_8G105800, GQ55_8G126000, GQ55_3G098000, GQ55_2G462500, GQ55_1G261700
phosphatidylinositol-4-phosphate phosphatase activity, and Phosphatidylinositol kinase: GQ55_9G114500, GQ55_9G512800, GQ55_8G105800, GQ55_8G126000, GQ55_1G261700
Synthesis of PIPs at the late endosome membrane, and Phosphatidylinositol 3- and 4-kinase: GQ55_9G559400, GQ55_9G590200, GQ55_7G344000, GQ55_6G004900, GQ55_6G008000, GQ55_6G120000, GQ55_6G194800, GQ55_6G212300, GQ55_6G287100, GQ55_5G351800, GQ55_4G052400, GQ55_4G143600, GQ55_4G293100, GQ55_4G308300, GQ55_3G148500, GQ55_2G133000, GQ55_2G250400, GQ55_1G129500, GQ55_1G414000
Synthesis of PIPs at the late endosome membrane: GQ55_9G559400, GQ55_9G590200, GQ55_6G004900, GQ55_6G008000, GQ55_6G194800, GQ55_6G212300, GQ55_6G287100, GQ55_5G351800, GQ55_4G143600, GQ55_4G308300, GQ55_2G133000, GQ55_2G250400, GQ55_1G414000
phosphatidylinositol-3-phosphatase activity, and 1-phosphatidylinositol-3-phosphate 5-kinase activity: GQ55_6G008000, GQ55_6G194800, GQ55_6G287100, GQ55_4G143600, GQ55_4G308300
Synthesis of PIPs at the late endosome membrane: GQ55_9G559400, GQ55_6G212300, GQ55_5G351800, GQ55_2G133000, GQ55_2G250400, GQ55_1G414000
Phosphatidylinositol kinase activity, and 1-phosphatidylinositol-3-phosphate 5-kinase activity: GQ55_7G344000, GQ55_6G120000, GQ55_4G052400, GQ55_4G293100, GQ55_3G148500, GQ55_1G129500
Mixed, incl. Amyloplast envelope, and Coenzyme A transport: GQ55_5G117200, GQ55_5G273500, GQ55_4G092200, GQ55_3G128100, GQ55_3G189900, GQ55_3G225300
Mixed, incl. Organic solute transporter Ostalpha, and Copine: GQ55_9G024000, GQ55_7G246100, GQ55_6G229300, GQ55_5G015900, GQ55_4G007700, GQ55_4G034300, GQ55_4G232100, GQ55_3G293000, GQ55_3G294900, GQ55_2G075300, GQ55_2G121100, GQ55_2G179200, GQ55_2G246300, GQ55_2G328700, GQ55_1G241600, GQ55_1G270900, GQ55_1G335500
Copine, and Organic solute transporter Ostalpha: GQ55_9G024000, GQ55_7G246100, GQ55_5G015900, GQ55_4G007700, GQ55_4G034300, GQ55_3G293000, GQ55_3G294900, GQ55_2G075300, GQ55_2G328700, GQ55_1G241600
Copine, and Organic solute transporter Ostalpha: GQ55_4G007700, GQ55_3G293000, GQ55_3G294900, GQ55_2G328700, GQ55_1G241600
Mixed, incl. Organic solute transporter Ostalpha, and poly(A) binding: GQ55_4G232100, GQ55_2G179200, GQ55_2G246300, GQ55_1G270900, GQ55_1G335500
Mixed, incl. Cortical microtubule, and Spt20-like, SEP domain: GQ55_9G011900, GQ55_9G111900, GQ55_9G154000, GQ55_9G359400, GQ55_9G450000, GQ55_6G242700, GQ55_6G293500, GQ55_5G080400, GQ55_5G337600, GQ55_5G470900, GQ55_3G162200, GQ55_3G251900, GQ55_3G464800, GQ55_2G041400, GQ55_2G164500, GQ55_1G067500, GQ55_1G281200, GQ55_1G319900, GQ55_1G377400
Mixed, incl. Cortical microtubule, and Spt20-like, SEP domain: GQ55_9G154000, GQ55_6G242700, GQ55_6G293500, GQ55_5G080400, GQ55_5G337600, GQ55_5G470900, GQ55_3G251900, GQ55_3G464800, GQ55_2G041400, GQ55_1G067500, GQ55_1G281200
Spt20-like, SEP domain, and Cortical microtubule: GQ55_9G154000, GQ55_6G293500, GQ55_5G337600, GQ55_3G251900, GQ55_2G041400
Mixed, incl. Lipid transport, and Regulation of nucleocytoplasmic transport: GQ55_9G087100, GQ55_9G080800, GQ55_9G111700, GQ55_9G143400, GQ55_9G464400, GQ55_9G463800, GQ55_5G220000, GQ55_4G270100, GQ55_2G138800, GQ55_1G157800, GQ55_1G320400
Mixed, incl. Lipid transport, and ER ubiquitin ligase complex: GQ55_9G087100, GQ55_9G111700, GQ55_9G143400, GQ55_2G138800, GQ55_1G157800, GQ55_1G320400
Mixed, incl. Cellulose biosynthesis, and Putative O-fucosyltransferase, plant: GQ55_9G018200, GQ55_9G039800, GQ55_9G069600, GQ55_9G171000, GQ55_9G490700, GQ55_9G538900, GQ55_9G598400, GQ55_9G613200, GQ55_9G615800, GQ55_9G619200, GQ55_9G646900, GQ55_8G004900, GQ55_3G015200, GQ55_8G037000, GQ55_7G154400, GQ55_6G043500, GQ55_6G052700, GQ55_6G061100, GQ55_6G209300, GQ55_5G159100, GQ55_5G230700, GQ55_5G287000, GQ55_5G496400, GQ55_4G064100, GQ55_4G079600, GQ55_4G092500, GQ55_4G119000, GQ55_4G193000, GQ55_4G201000, GQ55_3G085000, GQ55_3G128500, GQ55_3G200100, GQ55_3G212500, GQ55_3G315200, GQ55_2G070500, GQ55_2G089400, GQ55_2G105100, GQ55_2G196400, GQ55_2G253200, GQ55_2G393300, GQ55_1G171800, GQ55_1G266600, GQ55_1G335400, GQ55_1G349800, GQ55_1G441500
Mixed, incl. Cellulose biosynthesis, and Putative O-fucosyltransferase, plant: GQ55_9G039800, GQ55_9G069600, GQ55_9G171000, GQ55_9G538900, GQ55_9G598400, GQ55_9G615800, GQ55_9G619200, GQ55_9G646900, GQ55_8G004900, GQ55_3G015200, GQ55_7G154400, GQ55_6G052700, GQ55_6G061100, GQ55_6G209300, GQ55_5G496400, GQ55_4G079600, GQ55_4G092500, GQ55_4G119000, GQ55_4G193000, GQ55_4G201000, GQ55_3G085000, GQ55_3G128500, GQ55_3G200100, GQ55_3G212500, GQ55_3G315200, GQ55_2G070500, GQ55_2G089400, GQ55_2G105100, GQ55_2G196400, GQ55_2G253200, GQ55_1G266600, GQ55_1G335400, GQ55_1G349800
Mixed, incl. Cellulose biosynthesis, and Putative O-fucosyltransferase, plant: GQ55_9G039800, GQ55_9G069600, GQ55_9G171000, GQ55_9G538900, GQ55_9G615800, GQ55_9G619200, GQ55_8G004900, GQ55_3G015200, GQ55_7G154400, GQ55_6G052700, GQ55_6G061100, GQ55_6G209300, GQ55_5G496400, GQ55_4G079600, GQ55_4G092500, GQ55_4G119000, GQ55_3G085000, GQ55_3G128500, GQ55_2G070500, GQ55_2G089400, GQ55_2G105100, GQ55_2G253200, GQ55_1G335400, GQ55_1G349800
Mixed, incl. Cellulose biosynthesis, and Sphingomyelin synthase activity: GQ55_9G069600, GQ55_9G615800, GQ55_7G154400, GQ55_6G061100, GQ55_5G496400, GQ55_4G119000, GQ55_3G128500, GQ55_2G070500, GQ55_2G089400, GQ55_2G105100, GQ55_1G335400, GQ55_1G349800
Cellulose biosynthesis, and Protein of unknown function (DUF616): GQ55_9G069600, GQ55_6G061100, GQ55_5G496400, GQ55_4G119000, GQ55_3G128500, GQ55_2G070500, GQ55_2G089400
Mixed, incl. Cellulose biosynthesis, and Regulation of translation in response to stress: GQ55_9G039800, GQ55_9G171000, GQ55_9G538900, GQ55_9G619200, GQ55_8G004900, GQ55_3G015200, GQ55_6G052700, GQ55_6G209300, GQ55_4G079600, GQ55_4G092500, GQ55_3G085000, GQ55_2G253200
Mixed, incl. Cellulose biosynthesis, and Topless family: GQ55_9G039800, GQ55_9G538900, GQ55_6G052700, GQ55_6G209300, GQ55_4G079600, GQ55_4G092500
Mixed, incl. Regulation of translation in response to stress, and Ribulose bisphosphate carboxylase/oxygenase activase-like: GQ55_9G171000, GQ55_9G619200, GQ55_8G004900, GQ55_3G085000, GQ55_2G253200
Mostly uncharacterized, incl. CDCA7/CDA7L, and Mannan synthase activity: GQ55_9G053400, GQ55_9G064800, GQ55_9G139200, GQ55_9G236200, GQ55_9G257400, GQ55_9G433100, GQ55_9G441100, GQ55_9G510900, GQ55_9G514600, GQ55_9G537900, GQ55_9G538000, GQ55_9G553600, GQ55_9G598900, GQ55_9G603600, GQ55_9G642100, GQ55_8G105300, GQ55_8G185200, GQ55_8G188600, GQ55_8G207400, GQ55_7G003200, GQ55_7G021300, GQ55_7G041600, GQ55_7G341600, GQ55_6G009900, GQ55_6G175300, GQ55_6G232200, GQ55_6G248500, GQ55_5G099000, GQ55_5G226800, GQ55_5G268100, GQ55_5G431700, GQ55_5G466900, GQ55_5G486800, GQ55_5G520500, GQ55_4G072300, GQ55_4G084700, GQ55_4G246100, GQ55_4G314500, GQ55_4G330800, GQ55_3G194400, GQ55_3G348500, GQ55_2G003100, GQ55_2G034800, GQ55_2G134000, GQ55_2G308800, GQ55_2G355700, GQ55_2G393400, GQ55_2G416600, GQ55_2G446100, GQ55_1G123100, GQ55_1G132900, GQ55_1G223100, GQ55_1G282200, GQ55_1G336500, GQ55_1G373800, GQ55_1G403400, GQ55_1G420900
Mixed, incl. Cellular response to sulfur starvation, and Tetraspani, plant: GQ55_9G598400, GQ55_4G201000, GQ55_3G212500, GQ55_3G315200, GQ55_2G196400
Mixed, incl. Protein of unknown function (DUF616), and Wound healing: GQ55_9G490700, GQ55_8G037000, GQ55_5G159100, GQ55_2G393300, GQ55_1G441500
Mostly uncharacterized, incl. CDCA7/CDA7L, and Rejection of pollen from other species: GQ55_9G053400, GQ55_9G064800, GQ55_9G236200, GQ55_9G433100, GQ55_9G441100, GQ55_9G510900, GQ55_9G514600, GQ55_9G537900, GQ55_9G538000, GQ55_9G553600, GQ55_9G603600, GQ55_9G642100, GQ55_8G105300, GQ55_8G185200, GQ55_8G188600, GQ55_8G207400, GQ55_7G003200, GQ55_7G021300, GQ55_7G041600, GQ55_7G341600, GQ55_6G009900, GQ55_6G175300, GQ55_6G232200, GQ55_6G248500, GQ55_5G099000, GQ55_5G226800, GQ55_5G268100, GQ55_5G466900, GQ55_5G486800, GQ55_5G520500, GQ55_4G072300, GQ55_4G084700, GQ55_4G314500, GQ55_4G330800, GQ55_3G194400, GQ55_3G348500, GQ55_2G003100, GQ55_2G034800, GQ55_2G134000, GQ55_2G393400, GQ55_2G416600, GQ55_2G446100, GQ55_1G123100, GQ55_1G132900, GQ55_1G223100, GQ55_1G282200, GQ55_1G336500, GQ55_1G403400, GQ55_1G420900
Mostly uncharacterized, incl. CDCA7/CDA7L, and Rejection of pollen from other species: GQ55_9G053400, GQ55_9G064800, GQ55_9G433100, GQ55_9G441100, GQ55_9G510900, GQ55_9G514600, GQ55_9G537900, GQ55_9G538000, GQ55_9G553600, GQ55_9G603600, GQ55_9G642100, GQ55_8G105300, GQ55_8G188600, GQ55_8G207400, GQ55_7G021300, GQ55_7G341600, GQ55_6G009900, GQ55_6G175300, GQ55_6G232200, GQ55_6G248500, GQ55_5G099000, GQ55_5G226800, GQ55_5G268100, GQ55_5G486800, GQ55_4G072300, GQ55_4G084700, GQ55_4G330800, GQ55_3G348500, GQ55_2G003100, GQ55_2G034800, GQ55_2G134000, GQ55_2G416600, GQ55_2G446100, GQ55_1G123100, GQ55_1G132900, GQ55_1G223100, GQ55_1G403400
Mostly uncharacterized, incl. Carbohydrate-binding X8 domain-containing protein, plant, and Tetratricopeptide repeat protein POLLENLESS 3/SULFUR DEFICIENCY-INDUCED 1: GQ55_9G093500, GQ55_9G366600, GQ55_9G602000, GQ55_9G613100, GQ55_7G246000, GQ55_6G025900, GQ55_5G045400, GQ55_5G141600, GQ55_5G467400, GQ55_4G121800, GQ55_3G030100, GQ55_3G192300, GQ55_3G247800, GQ55_2G263500, GQ55_1G020400, GQ55_1G386700
Mixed, incl. (1->3)-beta-D-glucan binding, and Tetratricopeptide repeat protein POLLENLESS 3/SULFUR DEFICIENCY-INDUCED 1: GQ55_9G602000, GQ55_5G467400, GQ55_4G121800, GQ55_3G030100, GQ55_3G192300, GQ55_3G247800
Mixed, incl. CDCA7/CDA7L, and Rejection of pollen from other species: GQ55_9G053400, GQ55_9G064800, GQ55_9G433100, GQ55_9G510900, GQ55_9G514600, GQ55_9G537900, GQ55_9G538000, GQ55_9G553600, GQ55_9G603600, GQ55_9G642100, GQ55_8G105300, GQ55_8G188600, GQ55_8G207400, GQ55_7G021300, GQ55_6G175300, GQ55_6G248500, GQ55_5G099000, GQ55_5G226800, GQ55_5G268100, GQ55_4G072300, GQ55_4G084700, GQ55_4G330800, GQ55_3G348500, GQ55_2G003100, GQ55_2G034800, GQ55_2G416600, GQ55_2G446100, GQ55_1G123100, GQ55_1G132900, GQ55_1G223100, GQ55_1G403400
